Lipid A biosynthesis in Saprospira grandis Lewin

Genome GCF_000250635.1 (Bacteroidota); 9 of 9 orthologous groups present.

- LpxA, Acyl-[acyl carrier protein]--UDP-N-acetylglucosamine O-acyltransferase (COG1043; EC 2.3.1.129): SGRA_RS07355 (WP_015692009.1, 261 aa), SGRA_RS19555 (WP_015692627.1, 214 aa)
  a (3R)-hydroxyacyl-[ACP] + UDP-N-acetyl-alpha-D-glucosamine = a UDP-3-O-[(3R)-3-hydroxyacyl]-N-acetyl-alpha-D-glucosamine + holo-[ACP]
- LpxC, UDP-3-O-acyl-N-acetylglucosamine deacetylase (COG0774; EC 3.5.1.108): SGRA_RS07360 (WP_015692010.1, 461 aa)
  a UDP-3-O-[(3R)-3-hydroxyacyl]-N-acetyl-alpha-D-glucosamine + H2O = a UDP-3-O-[(3R)-3-hydroxyacyl]-alpha-D-glucosamine + acetate
- LpxD, UDP-3-O-[3-hydroxymyristoyl] glucosamine N-acyltransferase (COG1044; EC 2.3.1.191): SGRA_RS00410 (WP_014373087.1, 189 aa), SGRA_RS08640 (WP_015692271.1, 325 aa), SGRA_RS18695 (WP_015694396.1, 351 aa)
  a UDP-3-O-[(3R)-3-hydroxyacyl]-alpha-D-glucosamine + a (3R)-hydroxyacyl-[ACP] = a UDP-2-N,3-O-bis[(3R)-3-hydroxyacyl]-alpha-D-glucosamine + holo-[ACP] + H(+)
- LpxB, Lipid A disaccharide synthetase (COG0763; EC 2.4.1.182): SGRA_RS03040 (WP_014373686.1, 373 aa)
  a lipid X + a UDP-2-N,3-O-bis[(3R)-3-hydroxyacyl]-alpha-D-glucosamine = a lipid A disaccharide + UDP + H(+)
- LpxK, Tetraacyldisaccharide-1-P 4'-kinase (Lipid A 4'-kinase) (COG1663; EC 2.7.1.130): SGRA_RS02300 (WP_041329447.1, 354 aa)
  a lipid A disaccharide + ATP = a lipid IVA + ADP + H(+)
- KdsA, 3-deoxy-D-manno-octulosonic acid (KDO) 8-phosphate synthase (COG2877; EC 2.5.1.55): SGRA_RS10410 (WP_015692644.1, 267 aa)
  D-arabinose 5-phosphate + phosphoenolpyruvate + H2O = 3-deoxy-alpha-D-manno-2-octulosonate-8-phosphate + phosphate
- KdsB, CMP-2-keto-3-deoxyoctulosonic acid synthetase (COG1212; EC 2.7.7.38): SGRA_RS17215 (WP_015694087.1, 238 aa)
  3-deoxy-alpha-D-manno-oct-2-ulosonate + CTP = CMP-3-deoxy-beta-D-manno-octulosonate + diphosphate
- KdtA, 3-deoxy-D-manno-octulosonic-acid transferase (COG1519; EC 2.4.99.12;EC 2.4.99.13): SGRA_RS18255 (WP_015694300.1, 414 aa)
  a lipid IVA + CMP-3-deoxy-beta-D-manno-octulosonate = an alpha-Kdo-(2->6)-lipid IVA + CMP + H(+); an alpha-Kdo-(2->6)-lipid IVA + CMP-3-deoxy-beta-D-manno-octulosonate = an alpha-Kdo-(2->4)-alpha-Kdo-(2->6)-lipid IVA + CMP + H(+)
- LpxP, Palmitoleoyl-ACP: Kdo2-lipid-IV acyltransferase (COG1560; EC 2.3.1.242): SGRA_RS14110 (WP_015693430.1, 295 aa)
  (9Z)-hexadecenoyl-[ACP] + alpha-Kdo-(2->4)-alpha-Kdo-(2->6)-lipid IVA (E. coli) = (9Z)-hexadecenoyl-(Kdo)2-lipid IVA (E. coli) + holo-[ACP]
